Protein homeostasis > ubiquitin-proteasome system > membrane-associated protein degradation > chloroplast-associated protein degradation (CHLORAD) > E3 ubiquitin protein ligase (SP1)
Schrenkiella parvula, MapMan bin assignment (PLAZA 5.0)

Identifier: 19.2.4.3.1
Parent bin: Protein homeostasis > ubiquitin-proteasome system > membrane-associated protein degradation > chloroplast-associated protein degradation (CHLORAD)

Genes assigned to this bin (1):
- Sp2g00790
